A KEGG organism pathway
Organism: Bacillus xiamenensis (Prokaryotes > Bacteria > Bacilli > Bacillus)
Derived from the reference map by orthology, which does not show that the pathway is active here.

Genes
BK049_07545: DNA-directed RNA polymerase subunit beta [K03043; EC 2.7.7.6]
BK049_07540: DNA-directed RNA polymerase subunit beta' [K03046; EC 2.7.7.6]
BK049_07365: DNA-directed RNA polymerase subunit alpha [K03040; EC 2.7.7.6]
BK049_00735: DNA-directed RNA polymerase subunit omega [K03060; EC 2.7.7.6]
BK049_10095: DNA-directed RNA polymerase subunit delta [K03048]

Name of this pathway: RNA polymerase - Bacillus xiamenensis
KEGG pathway bxi03020
Class: Genetic Information Processing > Transcription
